Lipopolysaccharide biosynthesis in Lachnospiraceae nov ERR1022389
Subsystem of AGORA2 Lachnospiraceae nov ERR1022389, a genome-scale metabolic model of Lachnospiraceae nov ERR1022389, version 2.01. It holds 8 reactions and 9 genes.
Reactions are grouped by the subsystem they have in other AGORA2 strains.

1. Glucosyltransferase IV, reversible (GLCTR4r), EC 2.4.1.-
   phosphate + Sucrose <-> D-Fructose + D-Glucose 1-phosphate  (cytoplasm)
   Genes: ERR1022389.contigs.RAST.CDS.2103

2. heptosyltransferase II (LPS core synthesis) (HEPT2), EC 2.4.1.-
   ADP-L-glycero-D-manno-heptose + heptosyl-kdo2-lipidA -> ADP + H+ + heptosyl-heptosyl-kdo2-lipidA  (cytoplasm)
   Genes: ERR1022389.contigs.RAST.CDS.563

3. 3-deoxy-D-manno-octulosonic-acid 8-phosphate synthease, reversible (KDOPSr), EC 2.5.1.55
   D-Arabinose 5-phosphate + H2O + Phosphoenolpyruvate <-> 3-Deoxy-D-manno-octulosonate 8-phosphate + phosphate  (cytoplasm)
   Genes: ERR1022389.contigs.RAST.CDS.72

4. 3-deoxy-manno-octulosonate-8-phosphatase (KDOPP), EC 3.1.3.45
   H2O + 3-Deoxy-D-manno-octulosonate 8-phosphate -> 3-Deoxy-D-manno-2-octulosonate + phosphate  (cytoplasm)
   Genes: ERR1022389.contigs.RAST.CDS.3718

5. 3-deoxy-D-manno-octulosonic acid transferase (MOAT), EC 2.4.99.12
   CMP-3-deoxy-D-manno-octulosonate + 2,3,23-Tetrakis(beta-hydroxymyristoyl)-D-glucosaminyl-1,6-beta-D-glucosamine 1,4-bisphosphate -> CMP + H+ + KDO-lipid IV(A)  (cytoplasm)
   Genes: ERR1022389.contigs.RAST.CDS.1978

6. 3-deoxy-D-manno-octulosonic acid transferase (CDOSKT), EC 2.4.99.13
   CMP-3-deoxy-D-manno-octulosonate + KDO-lipid IV(A) <-> CMP + H+ + KDO(2)-lipid IV(A)  (cytoplasm)
   Genes: ERR1022389.contigs.RAST.CDS.1978

7. Endotoxin Synthesis (lauroyl transferase) (EDTXS1), EC 2.3.1.-
   Dodecanoyl-ACP (n-C12:0ACP) + KDO(2)-lipid IV(A) -> acyl carrier protein + KDO(2)-lipid IV(A) with laurate  (cytoplasm)
   Genes: ERR1022389.contigs.RAST.CDS.4394 or ERR1022389.contigs.RAST.CDS.4395

8. dTDP-4-dehydrorhamnose reductase, reversible (TDPDRRr), EC 1.1.1.133
   dTDP-4-dehydro-6-deoxy-L-mannose(2-) + H+ + NADPH <-> dTDP-L-rhamnose + NADP+  (cytoplasm)
   Genes: ERR1022389.contigs.RAST.CDS.2885 or ERR1022389.contigs.RAST.CDS.3516

Genes: ERR1022389.contigs.RAST.CDS.1978, ERR1022389.contigs.RAST.CDS.4394, ERR1022389.contigs.RAST.CDS.4395, ERR1022389.contigs.RAST.CDS.2103, ERR1022389.contigs.RAST.CDS.563, ERR1022389.contigs.RAST.CDS.3718, ERR1022389.contigs.RAST.CDS.72, ERR1022389.contigs.RAST.CDS.2885, ERR1022389.contigs.RAST.CDS.3516